Organism: Saccharomyces cerevisiae S288C

Components:
ADH1 (Alcohol dehydrogenase 1, UniProt P00330)
TDH3 (Glyceraldehyde-3-phosphate dehydrogenase 3, UniProt P00359)
PGK1 (Phosphoglycerate kinase, UniProt P00560)
ENO1 (Enolase 1, UniProt P00924)
ENO2 (Enolase 2, UniProt P00925)
TPI1 (Triosephosphate isomerase, UniProt P00942)
GPM1 (Phosphoglycerate mutase 1, UniProt P00950)
HXK1 (Hexokinase-1, UniProt P04806)
MET6 (5-methyltetrahydropteroyltriglutamate--homocysteine methyltransferase, UniProt P05694)
PDC1 (Pyruvate decarboxylase isozyme 1, UniProt P06169)
FAS1 (Fatty acid synthase subunit beta, UniProt P07149)
ILS1 (Isoleucine--tRNA ligase, cytoplasmic, UniProt P09436)
PGI1 (Glucose-6-phosphate isomerase, UniProt P12709)
FBA1 (Fructose-bisphosphate aldolase, UniProt P14540)
CPR1 (Peptidyl-prolyl cis-trans isomerase, UniProt P14832)
HSC82 (ATP-dependent molecular chaperone HSC82, UniProt P15108)
TKL1 (Transketolase 1, UniProt P23254)
GPP1 (Glycerol-1-phosphate phosphohydrolase 1, UniProt P41277)

Evidence: machine learning method evidence used in automatic assertion (ECO:0008004)

Complex: Predicted complex ADH1-CPR1-ENO1-ENO2 and others
Complex Portal accession: CPX-27496